Amino acid metabolism > degradation > threonine > threonine aldolase
Ceratophyllum demersum, MapMan bin assignment (PLAZA 5.0)

Identifier: 4.2.5.1
Parent bin: Amino acid metabolism > degradation > threonine

Genes assigned to this bin (2):
- CDE04G0210
- CDE04G0538
